Flavonoid biosynthesis

Organism: Dioscorea rotundata
Source: Plant Reactome R-DRO-1119531; GO: flavonoid biosynthetic process (GO:0009813)

Inferred computationally, by protein orthology, from the curated rice pathway; names of forms and residue numbers follow that pathway's proteins.

Parent pathway: Secondary metabolism

Steps in order:

Step 1. Chalcone isomerase
Inputs: apigenin
Outputs: naringenin
Location: cytosol
Catalysed by: LOC120268966, chalcone isomerase activity (EC 5.5.1.6)
Where:
  naringenin = (S)-naringenin
Next: step 2

Step 2. Naringenin 3-dioxygenase
Inputs: naringenin + O2 + 2OG
Outputs: CO2 + SUCCA + dihydrokaempferol
Location: cytosol
Catalysed by: DRNTG_21831, flavanone 3-dioxygenase activity (EC 1.14.11.9)
Where:
  2OG = 2-oxoglutarate(2-)
  SUCCA = succinate(2-)

Members (2): DRNTG_21831, LOC120268966